# Fatty acid biosynthesis - Brevundimonas vancanneytii
KEGG pathway bvy00061
Organism: Brevundimonas vancanneytii (Prokaryotes > Bacteria > Alphaproteobacteria > Brevundimonas)
Projected from a reference pathway through KEGG orthologs, so not all of it need apply to this organism.
Class: Metabolism > Lipid metabolism

Fatty acid biosynthesis, elongation (module M00083, complete in this genome)
1) Acetyl-[acyl-carrier protein] + Malonyl-[acyl-carrier protein] => Acetoacetyl-[acp]. Acetyl-[acyl-carrier protein] + Malonyl-[acyl-carrier protein] <=> Acetoacetyl-[acp] + CO2 + Acyl-carrier protein (R04355, EC 2.3.1.179, 2.3.1.41). Catalysed by 3-oxoacyl-[acyl-carrier-protein] synthase I: fabB (NCTC9239_03427); 3-oxoacyl-[acyl-carrier-protein] synthase II: fabF (NCTC9239_01135).
2) Acetoacetyl-[acp] <=> (3R)-3-Hydroxybutanoyl-[acyl-carrier protein]. (3R)-3-Hydroxybutanoyl-[acyl-carrier protein] + NADP+ <=> Acetoacetyl-[acp] + NADPH + H+ (R04533, EC 1.1.1.100). Catalysed by 3-oxoacyl-[acyl-carrier protein] reductase: fabG_1 (NCTC9239_00148), hdhA_4 (NCTC9239_00954), fabG_2 (NCTC9239_01133), fabG_5 (NCTC9239_02341), fabG_6 (NCTC9239_02690).
3) (3R)-3-Hydroxybutanoyl-[acyl-carrier protein] <=> But-2-enoyl-[acyl-carrier protein]. (3R)-3-Hydroxybutanoyl-[acyl-carrier protein] <=> But-2-enoyl-[acyl-carrier protein] + H2O (R04428, EC 4.2.1.59). Catalysed by 3-hydroxyacyl-[acyl-carrier protein] dehydratase / trans-2-decenoyl-[acyl-carrier protein] isomerase: fabA (NCTC9239_03428); 3-hydroxyacyl-[acyl-carrier-protein] dehydratase: fabZ (NCTC9239_01871).
4) But-2-enoyl-[acyl-carrier protein] <=> Butyryl-[acp]. Butyryl-[acp] + NAD+ <=> But-2-enoyl-[acyl-carrier protein] + NADH + H+ (R04429, EC 1.3.1.9). Catalysed by enoyl-[acyl-carrier protein] reductase I: fabI (NCTC9239_03124). Alternatively: Butyryl-[acp] + NADP+ <=> But-2-enoyl-[acyl-carrier protein] + NADPH + H+ (R04430, EC 1.3.1.10). Catalysed by enoyl-[acyl-carrier protein] reductase I: fabI.
5) Butyryl-[acp] + Malonyl-[acyl-carrier protein] => 3-Oxohexanoyl-[acp]. Butyryl-[acp] + Malonyl-[acyl-carrier protein] <=> 3-Oxohexanoyl-[acp] + CO2 + Acyl-carrier protein (R04952, EC 2.3.1.179, 2.3.1.41). Catalysed by 3-oxoacyl-[acyl-carrier-protein] synthase I: fabB; 3-oxoacyl-[acyl-carrier-protein] synthase II: fabF.
6) 3-Oxohexanoyl-[acp] <=> (3R)-3-Hydroxyhexanoyl-[acyl-carrier protein]. (3R)-3-Hydroxyhexanoyl-[acyl-carrier protein] + NADP+ <=> 3-Oxohexanoyl-[acp] + NADPH + H+ (R04953, EC 1.1.1.100). Catalysed by 3-oxoacyl-[acyl-carrier protein] reductase: fabG_1, hdhA_4, fabG_2, fabG_5, fabG_6.
7) (3R)-3-Hydroxyhexanoyl-[acyl-carrier protein] <=> trans-Hex-2-enoyl-[acp]. (3R)-3-Hydroxyhexanoyl-[acyl-carrier protein] <=> trans-Hex-2-enoyl-[acp] + H2O (R04954, EC 4.2.1.59). Catalysed by 3-hydroxyacyl-[acyl-carrier protein] dehydratase / trans-2-decenoyl-[acyl-carrier protein] isomerase: fabA; 3-hydroxyacyl-[acyl-carrier-protein] dehydratase: fabZ.
8) trans-Hex-2-enoyl-[acp] <=> Hexanoyl-[acp]. Hexanoyl-[acp] + NAD+ <=> trans-Hex-2-enoyl-[acp] + NADH + H+ (R04955, EC 1.3.1.9). Catalysed by enoyl-[acyl-carrier protein] reductase I: fabI. Alternatively: Hexanoyl-[acp] + NADP+ <=> trans-Hex-2-enoyl-[acp] + NADPH + H+ (R04956, EC 1.3.1.10). Catalysed by enoyl-[acyl-carrier protein] reductase I: fabI.
9) Hexanoyl-[acp] + Malonyl-[acyl-carrier protein] => 3-Oxooctanoyl-[acp]. Hexanoyl-[acp] + Malonyl-[acyl-carrier protein] <=> 3-Oxooctanoyl-[acp] + CO2 + Acyl-carrier protein (R04957, EC 2.3.1.179, 2.3.1.41). Catalysed by 3-oxoacyl-[acyl-carrier-protein] synthase I: fabB; 3-oxoacyl-[acyl-carrier-protein] synthase II: fabF.
10) 3-Oxooctanoyl-[acp] <=> (3R)-3-Hydroxyoctanoyl-[acyl-carrier protein]. (3R)-3-Hydroxyoctanoyl-[acyl-carrier protein] + NADP+ <=> 3-Oxooctanoyl-[acp] + NADPH + H+ (R04536, EC 1.1.1.100). Catalysed by 3-oxoacyl-[acyl-carrier protein] reductase: fabG_1, hdhA_4, fabG_2, fabG_5, fabG_6.
11) (3R)-3-Hydroxyoctanoyl-[acyl-carrier protein] <=> trans-Oct-2-enoyl-[acp]. (3R)-3-Hydroxyoctanoyl-[acyl-carrier protein] <=> trans-Oct-2-enoyl-[acp] + H2O (R04537, EC 4.2.1.59). Catalysed by 3-hydroxyacyl-[acyl-carrier protein] dehydratase / trans-2-decenoyl-[acyl-carrier protein] isomerase: fabA; 3-hydroxyacyl-[acyl-carrier-protein] dehydratase: fabZ.
12) trans-Oct-2-enoyl-[acp] <=> Octanoyl-[acp]. Octanoyl-[acp] + NAD+ <=> trans-Oct-2-enoyl-[acp] + NADH + H+ (R04958, EC 1.3.1.9). Catalysed by enoyl-[acyl-carrier protein] reductase I: fabI. Alternatively: Octanoyl-[acp] + NADP+ <=> trans-Oct-2-enoyl-[acp] + NADPH + H+ (R04959, EC 1.3.1.10). Catalysed by enoyl-[acyl-carrier protein] reductase I: fabI.
13) Octanoyl-[acp] + Malonyl-[acyl-carrier protein] => 3-Oxodecanoyl-[acp]. Octanoyl-[acp] + Malonyl-[acyl-carrier protein] <=> 3-Oxodecanoyl-[acp] + CO2 + Acyl-carrier protein (R04960, EC 2.3.1.179, 2.3.1.41). Catalysed by 3-oxoacyl-[acyl-carrier-protein] synthase I: fabB; 3-oxoacyl-[acyl-carrier-protein] synthase II: fabF.
14) 3-Oxodecanoyl-[acp] <=> (3R)-3-Hydroxydecanoyl-[acyl-carrier protein]. (3R)-3-Hydroxydecanoyl-[acyl-carrier protein] + NADP+ <=> 3-Oxodecanoyl-[acp] + NADPH (R04534, EC 1.1.1.100). Catalysed by 3-oxoacyl-[acyl-carrier protein] reductase: fabG_1, hdhA_4, fabG_2, fabG_5, fabG_6.
15) (3R)-3-Hydroxydecanoyl-[acyl-carrier protein] <=> trans-Dec-2-enoyl-[acp]. (3R)-3-Hydroxydecanoyl-[acyl-carrier protein] <=> trans-Dec-2-enoyl-[acp] + H2O (R04535, EC 4.2.1.59). Catalysed by 3-hydroxyacyl-[acyl-carrier protein] dehydratase / trans-2-decenoyl-[acyl-carrier protein] isomerase: fabA; 3-hydroxyacyl-[acyl-carrier-protein] dehydratase: fabZ.
16) trans-Dec-2-enoyl-[acp] <=> Decanoyl-[acp]. Decanoyl-[acp] + NAD+ <=> trans-Dec-2-enoyl-[acp] + NADH + H+ (R04961, EC 1.3.1.9). Catalysed by enoyl-[acyl-carrier protein] reductase I: fabI. Alternatively: Decanoyl-[acp] + NADP+ <=> trans-Dec-2-enoyl-[acp] + NADPH + H+ (R04962, EC 1.3.1.10). Catalysed by enoyl-[acyl-carrier protein] reductase I: fabI.
17) Decanoyl-[acp] + Malonyl-[acyl-carrier protein] => 3-Oxododecanoyl-[acp]. Decanoyl-[acp] + Malonyl-[acyl-carrier protein] <=> 3-Oxododecanoyl-[acp] + CO2 + Acyl-carrier protein (R04963, EC 2.3.1.179, 2.3.1.41). Catalysed by 3-oxoacyl-[acyl-carrier-protein] synthase I: fabB; 3-oxoacyl-[acyl-carrier-protein] synthase II: fabF.
18) 3-Oxododecanoyl-[acp] <=> (3R)-3-Hydroxydodecanoyl-[acyl-carrier protein]. (3R)-3-Hydroxydodecanoyl-[acyl-carrier protein] + NADP+ <=> 3-Oxododecanoyl-[acp] + NADPH + H+ (R04964, EC 1.1.1.100). Catalysed by 3-oxoacyl-[acyl-carrier protein] reductase: fabG_1, hdhA_4, fabG_2, fabG_5, fabG_6.
19) (3R)-3-Hydroxydodecanoyl-[acyl-carrier protein] <=> trans-Dodec-2-enoyl-[acp]. (3R)-3-Hydroxydodecanoyl-[acyl-carrier protein] <=> trans-Dodec-2-enoyl-[acp] + H2O (R04965, EC 4.2.1.59). Catalysed by 3-hydroxyacyl-[acyl-carrier protein] dehydratase / trans-2-decenoyl-[acyl-carrier protein] isomerase: fabA; 3-hydroxyacyl-[acyl-carrier-protein] dehydratase: fabZ.
20) trans-Dodec-2-enoyl-[acp] <=> Dodecanoyl-[acyl-carrier protein]. Dodecanoyl-[acyl-carrier protein] + NAD+ <=> trans-Dodec-2-enoyl-[acp] + NADH + H+ (R04724, EC 1.3.1.9). Catalysed by enoyl-[acyl-carrier protein] reductase I: fabI. Alternatively: Dodecanoyl-[acyl-carrier protein] + NADP+ <=> trans-Dodec-2-enoyl-[acp] + NADPH + H+ (R04725, EC 1.3.1.10). Catalysed by enoyl-[acyl-carrier protein] reductase I: fabI.
21) Dodecanoyl-[acyl-carrier protein] + Malonyl-[acyl-carrier protein] => 3-Oxotetradecanoyl-[acp]. Dodecanoyl-[acyl-carrier protein] + Malonyl-[acyl-carrier protein] <=> 3-Oxotetradecanoyl-[acp] + CO2 + Acyl-carrier protein (R04726, EC 2.3.1.179, 2.3.1.41). Catalysed by 3-oxoacyl-[acyl-carrier-protein] synthase I: fabB; 3-oxoacyl-[acyl-carrier-protein] synthase II: fabF.
22) 3-Oxotetradecanoyl-[acp] <=> (3R)-3-Hydroxytetradecanoyl-[acyl-carrier protein]. (3R)-3-Hydroxytetradecanoyl-[acyl-carrier protein] + NADP+ <=> 3-Oxotetradecanoyl-[acp] + NADPH + H+ (R04566, EC 1.1.1.100). Catalysed by 3-oxoacyl-[acyl-carrier protein] reductase: fabG_1, hdhA_4, fabG_2, fabG_5, fabG_6.
23) (3R)-3-Hydroxytetradecanoyl-[acyl-carrier protein] <=> trans-Tetradec-2-enoyl-[acp]. (3R)-3-Hydroxytetradecanoyl-[acyl-carrier protein] <=> trans-Tetradec-2-enoyl-[acp] + H2O (R04568, EC 4.2.1.59). Catalysed by 3-hydroxyacyl-[acyl-carrier protein] dehydratase / trans-2-decenoyl-[acyl-carrier protein] isomerase: fabA; 3-hydroxyacyl-[acyl-carrier-protein] dehydratase: fabZ.
24) trans-Tetradec-2-enoyl-[acp] <=> Tetradecanoyl-[acp]. Tetradecanoyl-[acp] + NAD+ <=> trans-Tetradec-2-enoyl-[acp] + NADH + H+ (R04966, EC 1.3.1.9). Catalysed by enoyl-[acyl-carrier protein] reductase I: fabI. Alternatively: Tetradecanoyl-[acp] + NADP+ <=> trans-Tetradec-2-enoyl-[acp] + NADPH + H+ (R04967, EC 1.3.1.10). Catalysed by enoyl-[acyl-carrier protein] reductase I: fabI.
25) Tetradecanoyl-[acp] + Malonyl-[acyl-carrier protein] => 3-Oxohexadecanoyl-[acp]. Tetradecanoyl-[acp] + Malonyl-[acyl-carrier protein] <=> 3-Oxohexadecanoyl-[acp] + CO2 + Acyl-carrier protein (R04968, EC 2.3.1.179, 2.3.1.41). Catalysed by 3-oxoacyl-[acyl-carrier-protein] synthase I: fabB; 3-oxoacyl-[acyl-carrier-protein] synthase II: fabF.
26) 3-Oxohexadecanoyl-[acp] <=> (3R)-3-Hydroxypalmitoyl-[acyl-carrier protein]. (3R)-3-Hydroxypalmitoyl-[acyl-carrier protein] + NADP+ <=> 3-Oxohexadecanoyl-[acp] + NADPH + H+ (R04543, EC 1.1.1.100). Catalysed by 3-oxoacyl-[acyl-carrier protein] reductase: fabG_1, hdhA_4, fabG_2, fabG_5, fabG_6.
27) (3R)-3-Hydroxypalmitoyl-[acyl-carrier protein] <=> trans-Hexadec-2-enoyl-[acp]. (3R)-3-Hydroxypalmitoyl-[acyl-carrier protein] <=> trans-Hexadec-2-enoyl-[acp] + H2O (R04544, EC 4.2.1.59). Catalysed by 3-hydroxyacyl-[acyl-carrier protein] dehydratase / trans-2-decenoyl-[acyl-carrier protein] isomerase: fabA; 3-hydroxyacyl-[acyl-carrier-protein] dehydratase: fabZ.
28) trans-Hexadec-2-enoyl-[acp] <=> Hexadecanoyl-[acp]. Hexadecanoyl-[acp] + NAD+ <=> trans-Hexadec-2-enoyl-[acp] + NADH + H+ (R04969, EC 1.3.1.9). Catalysed by enoyl-[acyl-carrier protein] reductase I: fabI. Alternatively: Hexadecanoyl-[acp] + NADP+ <=> trans-Hexadec-2-enoyl-[acp] + NADPH + H+ (R04970, EC 1.3.1.10). Catalysed by enoyl-[acyl-carrier protein] reductase I: fabI.

Fatty acid biosynthesis, initiation (module M00082, complete in this genome)
1) Acetyl-CoA <=> Malonyl-CoA. ATP + Acetyl-CoA + HCO3- <=> ADP + Orthophosphate + Malonyl-CoA (R00742, EC 6.4.1.2). Catalysed by acetyl-CoA carboxylase, biotin carboxylase subunit: accC (NCTC9239_01172); acetyl-CoA carboxylase carboxyl transferase subunit alpha: accA (NCTC9239_01391); acetyl-CoA carboxylase carboxyl transferase subunit beta: accD (NCTC9239_00017); acetyl-CoA carboxylase biotin carboxyl carrier protein: accB (NCTC9239_01173).
2) Malonyl-CoA => Malonyl-[acyl-carrier protein]. Malonyl-CoA + Acyl-carrier protein <=> CoA + Malonyl-[acyl-carrier protein] (R01626, EC 2.3.1.39). Catalysed by [acyl-carrier-protein] S-malonyltransferase: fabD (NCTC9239_01132).
3) From the substrate of step 1: Acetyl-CoA => Acetyl-[acyl-carrier protein]. Reaction R01624. No gene is listed for this step.
4) Acetyl-[acyl-carrier protein] + Malonyl-[acyl-carrier protein] => Acetoacetyl-[acp]. Reaction R04355 (fabB, fabF), as in step 1 of module M00083.
* Alternative to steps 3-4: Acetyl-CoA + Malonyl-[acyl-carrier protein] => Acetoacetyl-[acp]. Acetyl-CoA + Malonyl-[acyl-carrier protein] <=> Acetoacetyl-[acp] + CoA + CO2 (R10707, EC 2.3.1.180). Catalysed by 3-oxoacyl-[acyl-carrier-protein] synthase III: pqsD (NCTC9239_00399), fabH_3 (NCTC9239_01741).

Further reactions
* Acyl-[acyl-carrier protein] + Malonyl-[acyl-carrier protein] => 3-Oxoacyl-[acyl-carrier protein]. Acyl-[acyl-carrier protein] + Malonyl-[acyl-carrier protein] <=> 3-Oxoacyl-[acyl-carrier protein] + CO2 + Acyl-carrier protein (R02768, EC 2.3.1.179, 2.3.1.41). Catalysed by 3-oxoacyl-[acyl-carrier-protein] synthase I: fabB; 3-oxoacyl-[acyl-carrier-protein] synthase II: fabF.
* 3-Oxoacyl-[acyl-carrier protein] <=> (3R)-3-Hydroxyacyl-[acyl-carrier protein]. (3R)-3-Hydroxyacyl-[acyl-carrier protein] + NADP+ <=> 3-Oxoacyl-[acyl-carrier protein] + NADPH + H+ (R02767, EC 1.1.1.100). Catalysed by 3-oxoacyl-[acyl-carrier protein] reductase: fabG_1, hdhA_4, fabG_2, fabG_5, fabG_6.
* (3R)-3-Hydroxyacyl-[acyl-carrier protein] <=> trans-2,3-Dehydroacyl-[acyl-carrier protein]. (3R)-3-Hydroxyacyl-[acyl-carrier protein] <=> trans-2,3-Dehydroacyl-[acyl-carrier protein] + H2O (R10208, EC 4.2.1.59). Catalysed by 3-hydroxyacyl-[acyl-carrier protein] dehydratase / trans-2-decenoyl-[acyl-carrier protein] isomerase: fabA; 3-hydroxyacyl-[acyl-carrier-protein] dehydratase: fabZ.
* trans-2,3-Dehydroacyl-[acyl-carrier protein] <=> Acyl-[acyl-carrier protein]. Acyl-[acyl-carrier protein] + NAD+ <=> trans-2,3-Dehydroacyl-[acyl-carrier protein] + NADH + H+ (R01403, EC 1.3.1.9). Catalysed by enoyl-[acyl-carrier protein] reductase I: fabI.
* trans-2,3-Dehydroacyl-[acyl-carrier protein] <=> Acyl-[acyl-carrier protein]. Acyl-[acyl-carrier protein] + NADP+ <=> trans-2,3-Dehydroacyl-[acyl-carrier protein] + NADPH + H+ (R01404, EC 1.3.1.10). Catalysed by enoyl-[acyl-carrier protein] reductase I: fabI.
* Hexadecanoyl-[acp] + Malonyl-[acyl-carrier protein] => 3-Oxostearoyl-[acp]. Hexadecanoyl-[acp] + Malonyl-[acyl-carrier protein] <=> 3-Oxostearoyl-[acp] + Acyl-carrier protein + CO2 (R07762, EC 2.3.1.179, 2.3.1.41). Catalysed by 3-oxoacyl-[acyl-carrier-protein] synthase I: fabB; 3-oxoacyl-[acyl-carrier-protein] synthase II: fabF.
* 3-Oxostearoyl-[acp] <=> (3R)-3-Hydroxyoctadecanoyl-[acyl-carrier protein]. 3-Oxostearoyl-[acp] + NADPH + H+ <=> (3R)-3-Hydroxyoctadecanoyl-[acyl-carrier protein] + NADP+ (R07763, EC 1.1.1.100). Catalysed by 3-oxoacyl-[acyl-carrier protein] reductase: fabG_1, hdhA_4, fabG_2, fabG_5, fabG_6.
* (3R)-3-Hydroxyoctadecanoyl-[acyl-carrier protein] <=> (2E)-Octadecenoyl-[acp]. (3R)-3-Hydroxyoctadecanoyl-[acyl-carrier protein] <=> (2E)-Octadecenoyl-[acp] + H2O (R07764, EC 2.3.1.-, 4.2.1.-). Catalysed by 3-hydroxyacyl-[acyl-carrier-protein] dehydratase: fabZ.
* (2E)-Octadecenoyl-[acp] <=> Octadecanoyl-[acyl-carrier protein]. (2E)-Octadecenoyl-[acp] + NADH + H+ <=> Octadecanoyl-[acyl-carrier protein] + NAD+ (R07765, EC 1.3.1.9). Catalysed by enoyl-[acyl-carrier protein] reductase I: fabI.
* trans-Dec-2-enoyl-[acp] <=> cis-Dec-3-enoyl-[acp] (R07639, EC 5.3.3.14). Catalysed by 3-hydroxyacyl-[acyl-carrier protein] dehydratase / trans-2-decenoyl-[acyl-carrier protein] isomerase: fabA.

Other genes on the map
* acpP (NCTC9239_01134): Acyl carrier protein AcpP [K02078]

Modules complete in this genome
* Fatty acid biosynthesis, initiation (M00082)
* Fatty acid biosynthesis, elongation (M00083)
